Organism: Petunia axillaris
Source: MapMan bin assignment (PLAZA 5.0)

Component TEN1 (1):
Peaxi162Scf00065g01021

Component CTC1 (1):
Peaxi162Scf00929g00711

MapMan bin: Cell cycle organisation > DNA replication > telomere replication > telomere integrity maintenance complex
Identifier: 13.2.5.2
Parent bin: Cell cycle organisation > DNA replication > telomere replication
Child terms with annotated genes: Cell cycle organisation > DNA replication > telomere replication > telomere integrity maintenance complex > component TEN1 (1); Cell cycle organisation > DNA replication > telomere replication > telomere integrity maintenance complex > component CTC1 (1)
